Glyoxylate and dicarboxylate metabolism in Selenomonas flueggei ATCC 43531
Subsystem of AGORA2 Selenomonas flueggei ATCC 43531, a genome-scale metabolic model of Selenomonas flueggei ATCC 43531, version 2.01. It holds 9 reactions and 12 genes.

1. Formate Dehydrogenase (FDH), EC 1.2.1.2
   Formate + NAD+ → CO2 + NADH  (cytosol)
   Genes: HMPREF0908_RS09190 or HMPREF0908_RS09175 or HMPREF0908_RS09180 or HMPREF0908_RS09195

2. Glyoxylate Oxidase (GLXO1)
   glyoxylate + H2O + NAD+ → 2 H+ + NADH + oxalate(2-)  (cytosol)
   Genes: HMPREF0908_RS06175

3. Phosphoglycolate Phosphatase (PGLYCP), EC 3.1.3.18
   2-phosphonatoglycolate(3-) + H2O → glycolate + phosphate  (cytosol)
   Genes: HMPREF0908_RS00335

4. (R,R)-tartrate carboxy-lyase (D-glycerate-forming), irreversible (TARCGLYLi)
   H+ + L-tartrate → CO2 + D-glycerate  (cytosol)
   Genes: HMPREF0908_RS01275 and HMPREF0908_RS01275

5. tartronate semialdehyde reductase, NADP (TRSARry), EC 1.1.1.60
   2-Hydroxy-3-oxopropanoate + H+ + NADPH ⇌ D-glycerate + NADP+  (cytosol)
   Genes: HMPREF0908_RS01990

6. L(+)-tartrate dehydratase (TARTD), EC 4.2.1.32
   L-tartrate → H2O + Oxaloacetate  (cytosol)
   Genes: (HMPREF0908_RS07555 or HMPREF0908_RS08720) or (HMPREF0908_RS07560 or HMPREF0908_RS08725)

7. tartrate dehydrogenase (TARTRDH), EC 1.1.1.93
   NAD+ + L-tartrate ⇌ H+ + NADH + Oxaloglycolate  (cytosol)
   Genes: HMPREF0908_RS01275 and HMPREF0908_RS01275

8. meso-Tartaric acid:NAD+ oxidoreductase (TARTRDH2), EC 1.1.1.93
   NAD+ + meso-Tartrate ⇌ H+ + NADH + Oxaloglycolate  (cytosol)
   Genes: HMPREF0908_RS01275 and HMPREF0908_RS01275

9. tartronate semialdehyde reductase irreversible (TRSAR)
   2-Hydroxy-3-oxopropanoate + H+ + NADH → D-glycerate + NAD+  (cytosol)
   Genes: HMPREF0908_RS01990